Pathway: Sulfur metabolism - Trichinella spiralis
KEGG pathway tsp00920
Organism: Trichinella spiralis (Eukaryotes > Animals > other Ecdysozoa > Nematodes)
Derived from the reference map by orthology, which does not show that the pathway is active here.
Class: Metabolism > Energy metabolism

[Reactions]
- Sulfate <=> Adenylyl sulfate. ATP + Sulfate <=> Diphosphate + Adenylyl sulfate (R00529, EC 2.7.7.4). Catalysed by 3'-phosphoadenosine 5'-phosphosulfate synthase: Tsp_09188.
- Adenylyl sulfate => 3'-Phosphoadenylyl sulfate. ATP + Adenylyl sulfate <=> ADP + 3'-Phosphoadenylyl sulfate (R00509, EC 2.7.1.25). Catalysed by adenylylsulfate kinase: Tsp_09205a; 3'-phosphoadenosine 5'-phosphosulfate synthase: Tsp_09188.
- 3'-Phosphoadenylyl sulfate => Adenylyl sulfate. 3'-Phosphoadenylyl sulfate + H2O <=> Adenylyl sulfate + Orthophosphate (R00508, EC 3.1.3.7). Catalysed by 3'(2'), 5'-bisphosphate nucleotidase: Tsp_05502; Golgi-resident PAP phosphatase: Tsp_08849.
- Sulfite => Sulfate. Sulfite + Oxygen + H2O <=> Sulfate + Hydrogen peroxide (R00533, EC 1.8.3.1). Catalysed by sulfite oxidase: Tsp_04223.
- Hydrogen sulfide => S-Sulfanylglutathione. Hydrogen sulfide + Glutathione + Quinone <=> S-Sulfanylglutathione + Hydroquinone (R11929, EC 1.8.5.8). Catalysed by eukaryotic sulfide quinone oxidoreductase: Tsp_10064.
- S-Sulfanylglutathione => Sulfite. S-Sulfanylglutathione + Oxygen + H2O <=> Glutathione + Sulfite (R08678, EC 1.13.11.18). Catalysed by sulfur dioxygenase: Tsp_12937.
